Polypeptide chain elongation in Candidatus Methylacidithermus pantelleriae

Class: Protein biosynthesis. Proteins placed by automatic annotation (unreviewed entries).

Other members. Genes: efp (MPNT_50049, A0A8J2BPX5)
